# Thiamine metabolism - Pleomorphomonas sp. SM30
KEGG pathway pleo00730
Organism: Pleomorphomonas sp. SM30 (Prokaryotes > Bacteria > Alphaproteobacteria > Pleomorphomonas)
Projected from a reference pathway through KEGG orthologs, so not all of it need apply to this organism.
Class: Metabolism > Metabolism of cofactors and vitamins

## Thiamine biosynthesis, prokaryotes, AIR (+ DXP/glycine) => TMP/TPP (module M00895, partly present)
(1) Sulfur-carrier protein => Adenylyl-[sulfur-carrier protein]. Reaction R07459. No gene is listed for this step.
(2) Adenylyl-[sulfur-carrier protein] => Thiocarboxy-[sulfur-carrier protein]. Reaction R07461. No gene is listed for this step.
(3) New starting compound: Glycine => Iminoglycine. Glycine + Oxygen <=> Iminoglycine + Hydrogen peroxide (R07463, EC 1.4.3.19). Catalysed by glycine oxidase: thiO_2 (OHA_1_04357).
(4) 1-Deoxy-D-xylulose 5-phosphate + Iminoglycine + Thiocarboxy-[sulfur-carrier protein] => 2-[(2R,5Z)-2-Carboxy-4-methylthiazol-5(2H)-ylidene]ethyl phosphate. 1-Deoxy-D-xylulose 5-phosphate + Iminoglycine + Thiocarboxy-[sulfur-carrier protein] <=> 2-[(2R,5Z)-2-Carboxy-4-methylthiazol-5(2H)-ylidene]ethyl phosphate + Sulfur-carrier protein + 2 H2O (R10247, EC 2.8.1.10). Catalysed by thiazole synthase: thiG (OHA_1_04359).
(5) 2-[(2R,5Z)-2-Carboxy-4-methylthiazol-5(2H)-ylidene]ethyl phosphate => 2-(2-Carboxy-4-methylthiazol-5-yl)ethyl phosphate. Reaction R09977. No gene is listed for this step.
(6) New starting compound: Aminoimidazole ribotide => 4-Amino-2-methyl-5-(phosphooxymethyl)pyrimidine. Reaction R03472. No gene is listed for this step.
(7) 4-Amino-2-methyl-5-(phosphooxymethyl)pyrimidine => 4-Amino-5-hydroxymethyl-2-methylpyrimidine diphosphate. ATP + 4-Amino-2-methyl-5-(phosphooxymethyl)pyrimidine <=> ADP + 4-Amino-5-hydroxymethyl-2-methylpyrimidine diphosphate (R04509, EC 2.7.4.7). Catalysed by hydroxymethylpyrimidine/phosphomethylpyrimidine kinase: thiD (OHA_1_04362).
(8) 4-Amino-5-hydroxymethyl-2-methylpyrimidine diphosphate + 2-(2-Carboxy-4-methylthiazol-5-yl)ethyl phosphate => Thiamin monophosphate. 4-Amino-5-hydroxymethyl-2-methylpyrimidine diphosphate + 2-(2-Carboxy-4-methylthiazol-5-yl)ethyl phosphate <=> Thiamin monophosphate + Diphosphate + CO2 (R10712, EC 2.5.1.3). Catalysed by thiamine-phosphate pyrophosphorylase: OHA_1_03708, thiE (OHA_1_04360).
(9) Thiamin monophosphate => Thiamin diphosphate. ATP + Thiamin monophosphate <=> ADP + Thiamin diphosphate (R00617, EC 2.7.4.16). Catalysed by thiamine-monophosphate kinase: thiL (OHA_1_01130).

## Thiamine salvage pathway, HMP/HET => TMP (module M00899, partly present)
(1) 5-(2-Hydroxyethyl)-4-methylthiazole => 4-Methyl-5-(2-phosphooxyethyl)thiazole. Reaction R04448. No gene is listed for this step.
(2) New starting compound: 4-Amino-5-hydroxymethyl-2-methylpyrimidine => 4-Amino-2-methyl-5-(phosphooxymethyl)pyrimidine. ATP + 4-Amino-5-hydroxymethyl-2-methylpyrimidine <=> ADP + 4-Amino-2-methyl-5-(phosphooxymethyl)pyrimidine (R03471, EC 2.7.1.49). Catalysed by hydroxymethylpyrimidine/phosphomethylpyrimidine kinase: thiD.
(3) 4-Amino-2-methyl-5-(phosphooxymethyl)pyrimidine => 4-Amino-5-hydroxymethyl-2-methylpyrimidine diphosphate. Reaction R04509 (thiD), as in step 7 of module M00895.
(4) 4-Amino-5-hydroxymethyl-2-methylpyrimidine diphosphate + 4-Methyl-5-(2-phosphooxyethyl)thiazole => Thiamin monophosphate. 4-Amino-5-hydroxymethyl-2-methylpyrimidine diphosphate + 4-Methyl-5-(2-phosphooxyethyl)thiazole <=> Diphosphate + Thiamin monophosphate (R03223, EC 2.5.1.3). Catalysed by thiamine-phosphate pyrophosphorylase: OHA_1_03708, thiE.

## Further reactions
Thiamin diphosphate => Thiamin triphosphate. Thiamin diphosphate + ADP <=> Thiamin triphosphate + AMP (R11319, EC 2.7.4.3). Catalysed by adenylate kinase: adk (OHA_1_01261).
Thiamine => 4-Amino-5-hydroxymethyl-2-methylpyrimidine + 5-(2-Hydroxyethyl)-4-methylthiazole. Thiamine + H2O <=> 4-Amino-5-hydroxymethyl-2-methylpyrimidine + 5-(2-Hydroxyethyl)-4-methylthiazole + H+ (R02133, EC 3.5.99.2). Catalysed by thiaminase (transcriptional activator TenA): tenA (OHA_1_00322).
4-Amino-5-aminomethyl-2-methylpyrimidine => 4-Amino-5-hydroxymethyl-2-methylpyrimidine. 4-Amino-5-aminomethyl-2-methylpyrimidine + H2O <=> 4-Amino-5-hydroxymethyl-2-methylpyrimidine + Ammonia (R09993, EC 3.5.99.2). Catalysed by thiaminase (transcriptional activator TenA): tenA.
D-Glyceraldehyde 3-phosphate + Pyruvate => 1-Deoxy-D-xylulose 5-phosphate. Pyruvate + D-Glyceraldehyde 3-phosphate <=> 1-Deoxy-D-xylulose 5-phosphate + CO2 (R05636, EC 2.2.1.7). Catalysed by 1-deoxy-D-xylulose-5-phosphate synthase: dxs (OHA_1_01755).
[Enzyme]-cysteine + L-Cysteine => [Enzyme]-S-sulfanylcysteine. [Enzyme]-cysteine + L-Cysteine <=> [Enzyme]-S-sulfanylcysteine + L-Alanine (R07460, EC 2.8.1.7). Catalysed by cysteine desulfurase: nifS_2 (OHA_1_01552), nifS_1 (OHA_1_00960).
